Base excision repair - Methanobrevibacter millerae
KEGG pathway mmil03410
Organism: Methanobrevibacter millerae (Prokaryotes > Archaea > Methanobacteriota > Methanobrevibacter)
The steps and any description are KEGG's general ones. This genome's genes are matched to them by orthology.
Class: Genetic Information Processing > Replication and repair

Genes
* ogg (sm9_2221): 8-oxoguanine DNA-glycosylase Ogg [K03660; EC 3.2.2.-, 4.2.99.18]
* nth (sm9_0792): endonuclease III Nth [K10773; EC 3.2.2.-, 4.2.99.18]
* ung (sm9_1287): uracil-DNA glycosylase Ung [K03648; EC 3.2.2.27]
* pcn (sm9_0180): DNA polymerase sliding clamp subunit PCNA family Pcn [K04802]
* fen (sm9_2163): flap endonuclease Fen [K04799; EC 3.1.-.-]
* dnlI (sm9_0326): ATP-dependent DNA ligase DnlI [K10747; EC 6.5.1.1, 6.5.1.6, 6.5.1.7]
* tag (sm9_0622): DNA-3-methyladenine glycosylase I Tag [K01246; EC 3.2.2.20]
* xth2 (sm9_1588): exodeoxyribonuclease III Xth2 [K01142; EC 3.1.11.2]
* sm9_1925: endonuclease IV [K01151; EC 3.1.21.2]
* recJ1 (sm9_0096): ssDNA exonuclease RecJ1 [K07462; EC 3.1.-.-]
* recJ2 (sm9_1574): ssDNA exonuclease RecJ2 [K07462; EC 3.1.-.-]
